Organism: Gilliamella bombicola. Proteins placed by automatic annotation (unreviewed entries).

Sub-pathway: CMP-3-deoxy-D-manno-octulosonate from 3-deoxy-D-manno-octulosonate and CTP
Step 1 of 1: 3-deoxy-manno-octulosonate cytidylyltransferase (EC 2.7.7.38). Genes: kdsB (GA0061081_11139, A0A1C4CVY0)
  3-deoxy-alpha-D-manno-oct-2-ulosonate + CTP = CMP-3-deoxy-beta-D-manno-octulosonate + diphosphate [RHEA:23448]

Pathway: CMP-3-deoxy-D-manno-octulosonate biosynthesis (nucleotide-sugar biosynthesis) in Gilliamella bombicola.
